Riboflavin metabolism - Candidatus Accumulibacter cognatus
KEGG pathway acog00740
Organism: Candidatus Accumulibacter cognatus (Prokaryotes > Bacteria > Betaproteobacteria > Accumulibacter)
Derived from the reference map by orthology, which does not show that the pathway is active here.
Only part of this genome's gene assignments is listed here.
Class: Metabolism > Metabolism of cofactors and vitamins

Reactions
- 2,5-Diamino-6-(5-phospho-D-ribosylamino)pyrimidin-4(3H)-one => 5-Amino-6-(5'-phosphoribosylamino)uracil. 2,5-Diamino-6-(5-phospho-D-ribosylamino)pyrimidin-4(3H)-one + H2O <=> 5-Amino-6-(5'-phosphoribosylamino)uracil + Ammonia (R03459, EC 3.5.4.26). Catalysed by diaminohydroxyphosphoribosylaminopyrimidine deaminase / 5-amino-6-(5-phosphoribosylamino)uracil reductase: ribD (HWD57_07295).
- 5-Amino-6-(5'-phosphoribosylamino)uracil => 5-Amino-6-(5'-phospho-D-ribitylamino)uracil. 5-Amino-6-(5'-phospho-D-ribitylamino)uracil + NADP+ <=> 5-Amino-6-(5'-phosphoribosylamino)uracil + NADPH + H+ (R03458, EC 1.1.1.193). Catalysed by diaminohydroxyphosphoribosylaminopyrimidine deaminase / 5-amino-6-(5-phosphoribosylamino)uracil reductase: ribD.
- Reduced FMN => Dimethylbenzimidazole. Reduced FMN + Oxygen <=> Dimethylbenzimidazole + D-Erythrose 4-phosphate + H2O (R09083, EC 1.13.11.79). Catalysed by 5,6-dimethylbenzimidazole synthase: bluB (HWD57_15460).
